Lipid metabolism > lipid degradation > phospholipase activities > phospholipase A1 activities > phospholipase A1 (PA-PLA1)
Populus trichocarpa, MapMan bin assignment (PLAZA 5.0)

Identifier: 5.7.2.1.2
Parent bin: Lipid metabolism > lipid degradation > phospholipase activities > phospholipase A1 activities

Genes assigned to this bin (2):
- LOC18104349 (phospholipase SGR2)
- LOC7475751 (phospholipase SGR2)
